Organism: Morus notabilis
Source: PlantRegMap
Method: promoter scan with the factor's binding motif, no further support

Genes with the motif in their promoter (395):
Bifunctional, L484_000146, L484_000203, L484_000269, L484_000345, L484_000407, L484_000456, L484_000544, L484_000605, L484_000607, L484_000610, L484_000646, L484_000711, L484_000745, L484_000921, L484_001040, L484_001078, L484_001098, L484_001358, L484_001409, L484_001410, L484_001438, L484_001459, L484_001522, L484_001530,
L484_001597, L484_001598, L484_001969, L484_002053, L484_002176, L484_002230, L484_002238, L484_002393, L484_002453, L484_002519, L484_002667, L484_002683, L484_002685, L484_002690, L484_002737, L484_002756, L484_002859, L484_002940, L484_003065, L484_003066, L484_003244, L484_003275, L484_003368, L484_003394, L484_003422,
L484_003463, L484_003481, L484_003539, L484_003567, L484_003580, L484_003638, L484_003759, L484_003778, L484_003992, L484_004025, L484_004039, L484_004069, L484_004209, L484_004243, L484_004363, L484_004532, L484_004563, L484_004649, L484_005038, L484_005365, L484_005385, L484_005517, L484_005526, L484_005745, L484_005748,
L484_005759, L484_005812, L484_005980, L484_006050, L484_006083, L484_006163, L484_006195, L484_006243, L484_006281, L484_006282, L484_006308, L484_006540, L484_006621, L484_006638, L484_006641, L484_006704, L484_006801, L484_007002, L484_007145, L484_007196, L484_007258, L484_007299, L484_007317, L484_007325, L484_007379,
L484_007395, L484_007430, L484_007460, L484_007505, L484_007518, L484_007537, L484_007598, L484_007748, L484_007849, L484_007861, L484_008023, L484_008127, L484_008363, L484_008369, L484_008517, L484_008597, L484_008599, L484_008685, L484_008713, L484_008780, L484_008804, L484_008897, L484_008927, L484_008949, L484_009001,
L484_009265, L484_009391, L484_009494, L484_009552, L484_009616, L484_009662, L484_009692, L484_009699, L484_009725, L484_009786, L484_009900, L484_010153, L484_010164, L484_010171, L484_010335, L484_010476, L484_010561, L484_010586, L484_010605, L484_010786, L484_010961, L484_011076, L484_011077, L484_011103, L484_011208,
L484_011240, L484_011425, L484_011469, L484_011557, L484_011589, L484_011606, L484_011643, L484_011646, L484_011718, L484_011732, L484_011869, L484_011888, L484_011889, L484_012000, L484_012061, L484_012090, L484_012107, L484_012147, L484_012307, L484_012402, L484_012411, L484_012429, L484_012504, L484_012627, L484_012631,
L484_012698, L484_012794, L484_013185, L484_013209, L484_013210, L484_013251, L484_013252, L484_013323, L484_013331, L484_013381, L484_013448, L484_013532, L484_013621, L484_013716, L484_013769, L484_013853, L484_013856, L484_013904, L484_013905, L484_013915, L484_014124, L484_014128, L484_014142, L484_014146, L484_014168,
L484_014282, L484_014363, L484_014365, L484_014368, L484_014416, L484_014600, L484_014621, L484_014626, L484_014710, L484_014915, L484_015001, L484_015087, L484_015195, L484_015297, L484_015351, L484_015407, L484_015422, L484_015477, L484_015480, L484_015514, L484_015528, L484_015693, L484_015741, L484_015764, L484_015787,
L484_015942, L484_016018, L484_016099, L484_016132, L484_016190, L484_016323, L484_016388, L484_016436, L484_016584, L484_016643, L484_016864, L484_016969, L484_017007, L484_017051, L484_017072, L484_017141, L484_017346, L484_017557, L484_017601, L484_017639, L484_017688, L484_017690, L484_017864, L484_017917, L484_017967,
L484_018058, L484_018135, L484_018144, L484_018191, L484_018308, L484_018343, L484_018426, L484_018460, L484_018493, L484_018634, L484_018635, L484_018685, L484_018709, L484_018738, L484_018795, L484_019194, L484_019202, L484_019423, L484_019497, L484_019572, L484_019686, L484_019746, L484_019949, L484_020231, L484_020292,
L484_020317, L484_020328, L484_020369, L484_020393, L484_020553, L484_020628, L484_020681, L484_020700, L484_020743, L484_020744, L484_020797, L484_020908, L484_020921, L484_020998, L484_021036, L484_021048, L484_021169, L484_021184, L484_021254, L484_021300, L484_021459, L484_021506, L484_021521, L484_021562, L484_021676,
L484_021866, L484_021869, L484_021992, L484_022011, L484_022198, L484_022385, L484_022406, L484_022711, L484_022733, L484_022850, L484_022924, L484_022952, L484_023109, L484_023113, L484_023136, L484_023159, L484_023170, L484_023273, L484_023310, L484_023363, L484_023374, L484_023416, L484_023436, L484_023523, L484_023537,
L484_023592, L484_023668, L484_023775, L484_023813, L484_023873, L484_023906, L484_024051, L484_024066, L484_024072, L484_024344, L484_024371, L484_024373, L484_024426, L484_024470, L484_024502, L484_024507, L484_024544, L484_024595, L484_024626, L484_024706, L484_024709, L484_024820, L484_024891, L484_025050, L484_025198,
L484_025237, L484_025275, L484_025299, L484_025314, L484_025371, L484_025408, L484_025424, L484_025490, L484_025496, L484_025508, L484_025531, L484_025565, L484_025606, L484_025640, L484_025803, L484_025867, L484_025914, L484_025954, L484_026379, L484_026420, L484_026472, L484_026550, L484_026591, L484_026593, L484_026603,
L484_026735, L484_026883, L484_027030, L484_027082, L484_027090, L484_027141, L484_027153, L484_027222, L484_027295, L484_027307, L484_027393, L484_027523, L484_027559, L484_027723, L484_027745, L484_027799, L484_027817, L484_027897, L484_028049, L484_028096

Regulon: L484_007830 targets
